# Phagosome - Leishmania mexicana
KEGG pathway lmi04145
Organism: Leishmania mexicana (Eukaryotes > Protists > Euglenozoa > Kinetoplasts)
Derived from the reference map by orthology, which does not show that the pathway is active here.
Only part of this genome's gene assignments is listed here.
Class: Cellular Processes > Transport and catabolism

[Interactions and regulation (reference wiring, genes placed by orthology)]
- LMXM_18_0890 [RAB7A] binds LmxM_13_0300_1 [TUBA].

[Genes]
- LMXM_20_1120: putative phosphatidylinositol 3-kinase [K00914; EC 2.7.1.137]
- LMXM_24_2010: putative phosphatidylinositol 3-kinase [K00914; EC 2.7.1.137]
- LMXM_14_0020: putative phosphatidylinositol 3-kinase [K00922; EC 2.7.1.153]
- LMXM_21_1340: putative ATP synthase [K02144]
- LMXM_33_3670: vacuolar ATP synthase catalytic subunit A,putative [K02145; EC 7.1.2.2]
- LMXM_05_1140: vacuolar ATPase subunit-like protein [K02146]
- LMXM_18_0560: putative vacuolar ATP synthase subunit c [K02148]
- LMXM_12_0520: putative vacuolar ATP synthase subunit [K02151]
- LMXM_28_1160: putative vacuolar type h+ ATPase subunit [K02155]
- LMXM_29_3660: putative V-type ATPase, C subunit [K03661]
- LmxM_13_0300_1: hypothetical protein [K07374]
- LMXM_18_0890: putative rab7 GTP binding protein [K07897; EC 3.6.5.2]
- LMXM_28_1760: putative protein kinase [K08333; EC 2.7.11.1]
- LMXM_07_0010: putative ubiquitin activating E1 enzyme [K08337]
- LMXM_19_0820: putative ATG8/AUT7/APG8/PAZ2 [K08341]
- LMXM_19_0830: putative ATG8/AUT7/APG8/PAZ2 [K08341]
- LMXM_19_0840: putative ATG8/AUT7/APG8/PAZ2 [K08341]
- LMXM_19_0850: putative ATG8/AUT7/APG8/PAZ2 [K08341]
- LMXM_19_0860: putative ATG8/AUT7/APG8/PAZ2 [K08341]
- LMXM_19_0870: putative ATG8/AUT7/APG8/PAZ2 [K08341]
- LMXM_19_0880: putative ATG8/AUT7/APG8/PAZ2 [K08341]
- LMXM_19_1630: putative ATG8/AUT7/APG8/PAZ2 [K08341]
- LMXM_31_3890: cysteine peptidase, Clan CA, family C54,putative [K08342; EC 3.4.22.-]
- LMXM_32_0295: putative autophagocytosis protein [K08343]
- LMXM_28_2130: Dynein light chain LC6, flagellar outer arm,putative [K10418]
- LMXM_18_1010: putative dynein light chain 2B, cytoplasmic [K10419]
- LMXM_34_1750: dynein-associated roadblock protein-like protein [K10419]
- LMXM_05_0420: putative dynein-light chain-protein [K10420]
- LMXM_30_2890: hypothetical protein [K20179]
- LMXM_18_1070: vacuolar protein sorting complex subunit,putative [K20180]
